Organism: Marchantia polymorpha
Source: MapMan bin assignment (PLAZA 5.0)

Genes assigned to this bin (1):
- Mapoly0005s0186

MapMan bin: Cellular respiration > tricarboxylic acid cycle > succinyl-CoA ligase heterodimer > subunit beta
Identifier: 2.3.5.2
Parent bin: Cellular respiration > tricarboxylic acid cycle > succinyl-CoA ligase heterodimer
